AMP biosynthesis via salvage pathway in Oceanihabitans sediminis

Class: Purine metabolism. Proteins placed by automatic annotation (unreviewed entries).

Sub-pathway: AMP from ADP
Step 1 of 1: adenylate kinase (EC 2.7.4.3). Genes: adk (DU428_05425, A0A368P919)
  AMP + ATP = 2 ADP [RHEA:12973]
